EMBL GEMs Parapedobacter composti DSM 22900: Vitamins and Cofactor Biosynthesis
Organism: Parapedobacter composti DSM 22900
9 reactions and 8 genes.
The model file names no subsystems; reactions are grouped by the subsystem or pathway that their identifiers have in BiGG, VMH, KEGG or MetaCyc, so a group may be only a fragment of its pathway.

1. Oxygen Independent coproporphyrinogen-III oxidase
   2 S-Adenosyl-L-methionine + Coproporphyrinogen III + 2 NADPH + 2 Ferredoxin (oxidized form 4:2) -> 2 CO2 + 2 5'-Deoxyadenosine + 2 H+ + 2 L-Methionine + 2 NADP+ + Protoporphyrinogen IX + 2 Ferredoxin (reduced form 4:2)  (cytosol)
   Genes: WP_090973969.1

2. Futalosine synthase
   Chorismate + H+ + IMP + Phosphoenolpyruvate -> CO2 + 2 Phosphate + Pyruvate + Futalosine  (cytosol)
   Genes: WP_090974472.1

3. Futalosine hydrolase, EC 3.2.2.26
   H2O + Futalosine -> Hypoxanthine + De-hypoxanthine futalosine  (cytosol)
   Genes: WP_090972178.1

4. Dehypoxanthinylfutalosine cyclase
   2 S-Adenosyl-L-methionine + 2 Flavodoxin reduced + De-hypoxanthine futalosine -> 2 5'-Deoxyadenosine + 2 Flavodoxin semi oxidized + 2 L-Methionine + Cyclic de-hypoxanthine futalosine  (cytosol)
   Genes: WP_090973290.1 or WP_090974546.1

5. 1,4-dihydroxy-6-naphthoate synthase
   Cyclic de-hypoxanthine futalosine -> 1,4-Dihydroxy-2-naphthoate + D-Glyceraldehyde  (cytosol)
   Genes: WP_090973670.1

6. Hydroxymethylpyrimidine kinase (CTP)
   4-Amino-5-hydroxymethyl-2-methylpyrimidine + CTP -> 4-Amino-2-methyl-5-phosphomethylpyrimidine + CDP + H+  (cytosol)
   Genes: WP_090973314.1

7. Hydroxymethylpyrimidine kinase (UTP)
   4-Amino-5-hydroxymethyl-2-methylpyrimidine + UTP -> 4-Amino-2-methyl-5-phosphomethylpyrimidine + H+ + UDP  (cytosol)
   Genes: WP_090973314.1

8. Hydroxymethylpyrimidine kinase (GTP)
   4-Amino-5-hydroxymethyl-2-methylpyrimidine + GTP -> 4-Amino-2-methyl-5-phosphomethylpyrimidine + GDP + H+  (cytosol)
   Genes: WP_090973314.1

9. Phosphopantothenate-cysteine ligase, EC 6.3.2.5
   D-4'-Phosphopantothenate + CTP + L-Cysteine -> N-((R)-4-Phosphopantothenoyl)-L-cysteine + CDP + H+ + Phosphate  (cytosol)
   Genes: WP_090971851.1